MapMan bin: RNA processing > pre-mRNA splicing > spliceosome assembly and disassembly > Intron-Lariat Spliceosome (ILS) complex > component ILP1
Species: Magnolia biondii
Database: MapMan bin assignment (PLAZA 5.0)
Identifier: 16.2.7.3.1
Parent bin: RNA processing > pre-mRNA splicing > spliceosome assembly and disassembly > Intron-Lariat Spliceosome (ILS) complex

Genes assigned to this bin (1):
- MBI01_g12859_MAGBIO
